Organism: Peromyscus maniculatus bairdii. Proteins placed by automatic annotation (unreviewed entries).

Member: phosphatidylinositol-4,5-bisphosphate 3-kinase (EC 2.7.1.153); non-specific serine/threonine protein kinase (EC 2.7.11.1); phosphatidylinositol 3-kinase (EC 2.7.1.137); phosphatidylinositol-4-phosphate 3-kinase (EC 2.7.1.154). Genes: Pik3cg (A0A6I9LSJ2)
  a 1,2-diacyl-sn-glycero-3-phospho-(1D-myo-inositol-4,5-bisphosphate) + ATP = a 1,2-diacyl-sn-glycero-3-phospho-(1D-myo-inositol-3,4,5-trisphosphate) + ADP + H(+) [RHEA:21292]
  L-seryl-[protein] + ATP = O-phospho-L-seryl-[protein] + ADP + H(+) [RHEA:17989]
  a 1,2-diacyl-sn-glycero-3-phospho-(1D-myo-inositol) + ATP = a 1,2-diacyl-sn-glycero-3-phospho-(1D-myo-inositol-3-phosphate) + ADP + H(+) [RHEA:12709]
  a 1,2-diacyl-sn-glycero-3-phospho-(1D-myo-inositol 4-phosphate) + ATP = a 1,2-diacyl-sn-glycero-3-phospho-(1D-myo-inositol-3,4-bisphosphate) + ADP + H(+) [RHEA:18373]
Member: phosphatidylinositol-4,5-bisphosphate 3-kinase (EC 2.7.1.153); non-specific serine/threonine protein kinase (EC 2.7.11.1). Genes: ENSPEMG00000021133.2 (A0A8C8U0X7)
  a 1,2-diacyl-sn-glycero-3-phospho-(1D-myo-inositol-4,5-bisphosphate) + ATP = a 1,2-diacyl-sn-glycero-3-phospho-(1D-myo-inositol-3,4,5-trisphosphate) + ADP + H(+) [RHEA:21292]
  L-seryl-[protein] + ATP = O-phospho-L-seryl-[protein] + ADP + H(+) [RHEA:17989]
  1-octadecanoyl-2-(5Z,8Z,11Z,14Z)-eicosatetraenoyl-sn-glycero-3-phospho-1D-myo-inositol 4,5-bisphosphate + ATP = 1-octadecanoyl-2-(5Z,8Z,11Z,14Z-eicosatetraenoyl)-sn-glycero-3-phospho-(1D-myo-inositol 3,4,5-triphosphate) + ADP + H(+) [RHEA:43396]
Member: phosphatidylinositol-4,5-bisphosphate 3-kinase (EC 2.7.1.153); non-specific serine/threonine protein kinase (EC 2.7.11.1); phosphatidylinositol 3-kinase (EC 2.7.1.137). Genes: Pik3ca (A0A6J0DLL0)
  a 1,2-diacyl-sn-glycero-3-phospho-(1D-myo-inositol-4,5-bisphosphate) + ATP = a 1,2-diacyl-sn-glycero-3-phospho-(1D-myo-inositol-3,4,5-trisphosphate) + ADP + H(+) [RHEA:21292]
  L-seryl-[protein] + ATP = O-phospho-L-seryl-[protein] + ADP + H(+) [RHEA:17989]
  1-octadecanoyl-2-(5Z,8Z,11Z,14Z)-eicosatetraenoyl-sn-glycero-3-phospho-1D-myo-inositol 4,5-bisphosphate + ATP = 1-octadecanoyl-2-(5Z,8Z,11Z,14Z-eicosatetraenoyl)-sn-glycero-3-phospho-(1D-myo-inositol 3,4,5-triphosphate) + ADP + H(+) [RHEA:43396]
  a 1,2-diacyl-sn-glycero-3-phospho-(1D-myo-inositol) + ATP = a 1,2-diacyl-sn-glycero-3-phospho-(1D-myo-inositol-3-phosphate) + ADP + H(+) [RHEA:12709]
  1,2-dioctanoyl-sn-glycero-3-phospho-(1D-myo-inositol-4,5-bisphosphate) + ATP = 1,2-dioctanoyl-sn-glycero-3-phospho-(1D-myo-inositol-3,4,5-trisphosphate) + ADP + H(+) [RHEA:55632]
Member: phosphatidylinositol-4,5-bisphosphate 3-kinase (EC 2.7.1.153); phosphatidylinositol 3-kinase (EC 2.7.1.137). Genes: Pik3cd (A0A6J0D2A5)
  a 1,2-diacyl-sn-glycero-3-phospho-(1D-myo-inositol-4,5-bisphosphate) + ATP = a 1,2-diacyl-sn-glycero-3-phospho-(1D-myo-inositol-3,4,5-trisphosphate) + ADP + H(+) [RHEA:21292]
  1-octadecanoyl-2-(5Z,8Z,11Z,14Z)-eicosatetraenoyl-sn-glycero-3-phospho-1D-myo-inositol 4,5-bisphosphate + ATP = 1-octadecanoyl-2-(5Z,8Z,11Z,14Z-eicosatetraenoyl)-sn-glycero-3-phospho-(1D-myo-inositol 3,4,5-triphosphate) + ADP + H(+) [RHEA:43396]
  a 1,2-diacyl-sn-glycero-3-phospho-(1D-myo-inositol) + ATP = a 1,2-diacyl-sn-glycero-3-phospho-(1D-myo-inositol-3-phosphate) + ADP + H(+) [RHEA:12709]

Pathway: phosphatidylinositol phosphate biosynthesis (phospholipid metabolism) in Peromyscus maniculatus bairdii.
